Carbapenem biosynthesis - Clostridium cf. saccharolyticum K10
KEGG pathway cso00332
Organism: Clostridium cf. saccharolyticum K10 (Prokaryotes > Bacteria > Clostridia > Lacrimispora)
Genes are placed on KEGG's reference pathway by orthology. The organism may not use every step.
Class: Metabolism > Biosynthesis of other secondary metabolites

Reactions:
L-Glutamate => L-Glutamyl 5-phosphate. ATP + L-Glutamate <=> ADP + L-Glutamyl 5-phosphate (R00239, EC 2.7.2.11). Catalysed by glutamate 5-kinase: CLS_26330.
L-Glutamyl 5-phosphate => L-Glutamate 5-semialdehyde. L-Glutamate 5-semialdehyde + Orthophosphate + NADP+ <=> L-Glutamyl 5-phosphate + NADPH + H+ (R03313, EC 1.2.1.41). Catalysed by glutamate-5-semialdehyde dehydrogenase: CLS_26300.
